A KEGG organism pathway
Organism: Eubacterium maltosivorans (Prokaryotes > Bacteria > Clostridia > Eubacterium)
The steps and any description are KEGG's general ones. This genome's genes are matched to them by orthology.

Genes:
- mfd (CPZ25_009220): transcription-repair coupling factor [K03723; EC 5.6.2.4]
- CPZ25_007705: excinuclease ABC subunit UvrA [K03701]
- CPZ25_007710: excinuclease ABC subunit UvrB [K03702]
- CPZ25_018635: excinuclease ABC subunit UvrC [K03703]
- CPZ25_011315: helicase [K03657; EC 5.6.2.4]
- CPZ25_012410: ATP-dependent helicase [K03657; EC 5.6.2.4]
- pcrA (CPZ25_017560): DNA helicase PcrA [K03657; EC 5.6.2.4]
- CPZ25_012890: ATP-dependent helicase [K03657; EC 5.6.2.4]
- ligA (CPZ25_017565): NAD-dependent DNA ligase LigA [K01972; EC 6.5.1.2]
- CPZ25_000305: ATP-dependent DNA helicase [K10844; EC 5.6.2.3]

Name of this pathway: Nucleotide excision repair - Eubacterium maltosivorans
KEGG pathway emt03420
Class: Genetic Information Processing > Replication and repair
